S-adenosyl-L-methionine biosynthesis in Ceraceosorus guamensis

Class: Amino-acid biosynthesis. Proteins placed by automatic annotation (unreviewed entries).

Sub-pathway: S-adenosyl-L-methionine from L-methionine
Step 1 of 1: methionine adenosyltransferase (EC 2.5.1.6). Genes: IE81DRAFT_322507 (A0A316W135)
  L-methionine + ATP + H2O = S-adenosyl-L-methionine + phosphate + diphosphate [RHEA:21080]
